PHAs Metabolism in Aliiroseovarius sediminilitoris DSM 29439
Subsystem of EMBL GEMs Aliiroseovarius sediminilitoris DSM 29439, a genome-scale metabolic model of Aliiroseovarius sediminilitoris DSM 29439. It holds 14 reactions and 3 genes.
The model file names no subsystems; reactions are grouped by the subsystem or pathway that their identifiers have in BiGG, VMH, KEGG or MetaCyc, so a group may be only a fragment of its pathway.

- CoA + C10:0-Medium-chain length Polyhydroxyalkanoate. -> (R)-Hydroxydecanoyl-CoA + Medium-chain length Polyhydroxyalkanoate growing. in the cytosol. DPHAPC100, encoded by WP_091427860.1.
- (R)-Hydroxydecanoyl-CoA + Medium-chain length Polyhydroxyalkanoate growing. -> CoA + C10:0-Medium-chain length Polyhydroxyalkanoate. in the cytosol. PHAPC100, encoded by WP_091427862.1 or WP_091430659.1.
- (R)-3-Hydroxydodecanoyl-CoA + Medium-chain length Polyhydroxyalkanoate growing. -> CoA + C12:0-Medium-chain length Polyhydroxyalkanoate. in the cytosol. PHAPC120, encoded by WP_091427862.1 or WP_091430659.1.
- CoA + C12:0-Medium-chain length Polyhydroxyalkanoate. -> (R)-3-Hydroxydodecanoyl-CoA + Medium-chain length Polyhydroxyalkanoate growing. in the cytosol. DPHAPC120, encoded by WP_091427860.1.
- (R)-Hydroxydodecanoyl-5-en-CoA + Medium-chain length Polyhydroxyalkanoate growing. -> CoA + C12:1-Medium-chain length Polyhydroxyalkanoate. in the cytosol. PHAPC121, encoded by WP_091427862.1 or WP_091430659.1.
- CoA + C12:1-Medium-chain length Polyhydroxyalkanoate. -> (R)-Hydroxydodecanoyl-5-en-CoA + Medium-chain length Polyhydroxyalkanoate growing. in the cytosol. DPHAPC121, encoded by WP_091427860.1.
- (R)-3-hydroxytetradecanoyl-coa + Medium-chain length Polyhydroxyalkanoate growing. -> CoA + C14:0-Medium-chain length Polyhydroxyalkanoate. in the cytosol. PHAPC140, encoded by WP_091427862.1 or WP_091430659.1.
- CoA + C14:0-Medium-chain length Polyhydroxyalkanoate. -> (R)-3-hydroxytetradecanoyl-coa + Medium-chain length Polyhydroxyalkanoate growing. in the cytosol. DPHAPC140, encoded by WP_091427860.1.
- (R)-3-hydroxy-cis-myristol-7-eoyl-CoA + Medium-chain length Polyhydroxyalkanoate growing. -> CoA + C14:1-Medium-chain length Polyhydroxyalkanoate. in the cytosol. PHAPC141, encoded by WP_091427862.1 or WP_091430659.1.
- CoA + C14:1-Medium-chain length Polyhydroxyalkanoate. -> (R)-3-hydroxy-cis-myristol-7-eoyl-CoA + Medium-chain length Polyhydroxyalkanoate growing. in the cytosol. DPHAPC141, encoded by WP_091427860.1.
- (R)-Hydroxyhexanoyl-CoA + Medium-chain length Polyhydroxyalkanoate growing. -> CoA + C6:0-Medium-chain length Polyhydroxyalkanoate in the cytosol. PHAPC60, encoded by WP_091427862.1 or WP_091430659.1.
- CoA + C6:0-Medium-chain length Polyhydroxyalkanoate -> (R)-Hydroxyhexanoyl-CoA + Medium-chain length Polyhydroxyalkanoate growing. in the cytosol. DPHAPC60, encoded by WP_091427860.1.
- (R)-Hydroxyoctanoyl-CoA + Medium-chain length Polyhydroxyalkanoate growing. -> CoA + C8:0-Medium-chain length Polyhydroxyalkanoate. in the cytosol. PHAPC80, encoded by WP_091427862.1 or WP_091430659.1.
- CoA + C8:0-Medium-chain length Polyhydroxyalkanoate. -> (R)-Hydroxyoctanoyl-CoA + Medium-chain length Polyhydroxyalkanoate growing. in the cytosol. DPHAPC80, encoded by WP_091427860.1.

Genes: WP_091427860.1, WP_091427862.1, WP_091430659.1